Organism: Croceicoccus marinus E4A9, genome GCF_001661675.2 (Alphaproteobacteria); 2 of 5 orthologous groups of one pathway present.

- XapA, Purine nucleoside phosphorylase (COG0005; EC 2.4.2.1): A9D14_RS13990 (WP_066847636.1, 290 aa)
  (1) a purine D-ribonucleoside + phosphate = a purine nucleobase + alpha-D-ribose 1-phosphate. (2) a purine 2'-deoxy-D-ribonucleoside + phosphate = a purine nucleobase + 2-deoxy-alpha-D-ribose 1-phosphate
- Apt, Adenine/guanine phosphoribosyltransferases (COG0503; EC 2.4.2.7): A9D14_RS05855 (WP_066843918.1, 187 aa)
  AMP + diphosphate = 5-phospho-alpha-D-ribose 1-diphosphate + adenine
Not found in this genome: DeoD (COG0813), HptA (COG0634), Hpt1 (COG2236)

Pathway or system: Purine salvage.
